L-leucine biosynthesis in Pseudomonas syringae pv. pisi str. 1704B

Class: Amino-acid biosynthesis. Proteins placed by automatic annotation (unreviewed entries).

Sub-pathway: L-leucine from 3-methyl-2-oxobutanoate
Step 1 of 4: 2-isopropylmalate synthase (EC 2.3.3.13). Genes: leuA (PSYPI_01010, F3G1X2)
  3-methyl-2-oxobutanoate + acetyl-CoA + H2O = (2S)-2-isopropylmalate + CoA + H(+) [RHEA:21524]
Step 2 of 4: 3-isopropylmalate dehydratase (EC 4.2.1.33). Genes: leuD (PSYPI_20740, F3GC62), leuC (PSYPI_20745, F3GC63)
  (2R,3S)-3-isopropylmalate = (2S)-2-isopropylmalate [RHEA:32287]
Step 3 of 4: 3-isopropylmalate dehydrogenase (EC 1.1.1.85). Genes: leuB (PSYPI_20735, F3GC61)
  (2R,3S)-3-isopropylmalate + NAD(+) = 4-methyl-2-oxopentanoate + CO2 + NADH [RHEA:32271]
Step 4 of 4: branched-chain-amino-acid transaminase (EC 2.6.1.42). Genes: PSYPI_08770 (F3G5Z2)
  L-leucine + 2-oxoglutarate = 4-methyl-2-oxopentanoate + L-glutamate [RHEA:18321]
  L-isoleucine + 2-oxoglutarate = (S)-3-methyl-2-oxopentanoate + L-glutamate [RHEA:24801]
  L-valine + 2-oxoglutarate = 3-methyl-2-oxobutanoate + L-glutamate [RHEA:24813]
